Target: Idh1
Organism: Mus musculus (translated from human by orthology)
Evidence: text mining, prediction, high-throughput screens or automatic expansion of pathway diagrams; not curated as such by hand
Identifier: O88844
Protein name: Isocitrate dehydrogenase [NADP] cytoplasmic

Text-mined or predicted regulation:
Jak2 (Tyrosine-protein kinase JAK2) acts on Idh1 [Sparser; PMID 30862724]
Transcription factors without a cited paper, each regulates transcription of Idh1: Arid2, Cebpd, Creb3, Etv4, Klf5, Nr2c2, Snapc4, Sp4, Srf, Tbp, Tgif2, Vdr, Znf207 [ReMap, DoRothEA confidence D]; Cebpa [ARACNe-GTEx, PAZAR, DoRothEA confidence D]; Ctcf [ENCODE-proximal, PAZAR, DoRothEA confidence D]; Egr1, Ets1, Fos, Foxa1, Gata2, Gata3, Hnf4a, Mitf, Spi1, Stat1, Tal1, Tfap2c [PAZAR, DoRothEA confidence D]; Esr2 [HOCOMOCO, ReMap, DoRothEA confidence C]
Phosphorylation at Tyr42 by Jak2 [Sparser; PMID 30862724]